# Slc1a5
Organism: Mus musculus (translated from human by orthology)
Evidence: text mining, prediction, high-throughput screens or automatic expansion of pathway diagrams; not curated as such by hand
Identifier: Q9ESU7

Text-mined or predicted regulation:
- Esr1 (Estrogen receptor) regulates transcription of Slc1a5 [HTRIdb, PAZAR, DoRothEA confidence D; PMID 18414489]
- Sp1 induces transcription of Slc1a5 [GEREDB, ReMap, DoRothEA confidence D; PMID 10777688]
- Transcription factors without a cited paper, each regulates transcription of Slc1a5: Arid2, Cebpd, Creb3l1, E2f4, Elf1, Etv1, Etv6, Foxk1, Hmgn3, Irf2, Klf1, Klf9, Max, Maz, Mnt, Mxi1, Mycn, Mynn, Neurod1, Nfe2l2, Nr1h2, Smad1, Smad5, Tbp, Tfap4, Tfdp1, Tgif2, Zfp384, Znf207, Znf318 [ReMap, DoRothEA confidence D]; Atf4 [HOCOMOCO, JASPAR, ReMap, DoRothEA confidence C]; Cebpa, Ctcf, Ets1, Fos, Foxa1, Gata2, Gata3, Hnf4a, Mitf, Spi1, Stat1, Tal1, Tfap2c, Znf263 [PAZAR, DoRothEA confidence D]; E2f1 [PAZAR, ReMap, DoRothEA confidence B]; E2f7, Sp4 [JASPAR, ReMap, DoRothEA confidence C]; Foxp2, Klf13 [ARACNe-GTEx, ReMap, DoRothEA confidence C]; Vdr [ARACNe-GTEx, PAZAR, DoRothEA confidence D]